# Acarbose and validamycin biosynthesis - Corynebacterium casei
KEGG pathway ccg00525
Organism: Corynebacterium casei (Prokaryotes > Bacteria > Actinomycetota > Corynebacterium)
Derived from the reference map by orthology, which does not show that the pathway is active here.
Class: Metabolism > Biosynthesis of other secondary metabolites

Reactions
- D-Glucose 1-phosphate => dTDP-glucose. dTTP + D-Glucose 1-phosphate <=> Diphosphate + dTDP-glucose (R02328, EC 2.7.7.24). Catalysed by glucose-1-phosphate thymidylyltransferase: CCASEI_02050.
- dTDP-glucose => dTDP-4-oxo-6-deoxy-D-glucose. dTDP-glucose <=> dTDP-4-oxo-6-deoxy-D-glucose + H2O (R06513, EC 4.2.1.46). Catalysed by dTDP-glucose 4,6-dehydratase: CCASEI_02060.

Compounds on the reference map, across all species
D-Glucose 1-phosphate; dTDP-glucose; dTDP-4-amino-4,6-dideoxy-D-glucose; Acarbose; dTDP-4-oxo-6-deoxy-D-glucose; Validamycin A; 2-epi-5-epi-Valiolone; 2-epi-5-epi-Valiolone 7-phosphate; 5-epi-Valiolone 7-phosphate; 5-epi-Valiolone; 2-Keto-5-epi-valiolone; Valienone; Valienone 7-phosphate; Salbostatin; Cetoniacytone A; Validoxylamine A; alpha-D-Sedoheptulopyranose 7-phosphate; Acarbose 7IV-phosphate; 5-epi-Valiolol 7-phosphate; 1-epi-Valienol 7-phosphate; 1,7-Diphospho-1-epi-valienol; NDP-1-epi-valienol 7-phosphate; dTDP-acarviose-7-phosphate; 1-epi-Valienol 1-phosphate; NDP-1-epi-valienol; Salbostatin 6'-phosphate; Validamine 7-phosphate; Validone 7-phosphate; Validoxylamine A 7'-phosphate; 2-Amino-5-epi-valiolone; 2-Aminovalienone; Cetoniacytone B; Validamycin B; Valienol 1-phosphate; GDP-valienol; Valienol 7-phosphate

Related pathways
- Pentose phosphate pathway; Amino sugar and nucleotide sugar metabolism
